Pathway: Nitrotoluene degradation - Amycolatopsis mongoliensis
KEGG pathway amog00633
Organism: Amycolatopsis mongoliensis (Prokaryotes > Bacteria > Actinomycetota > Amycolatopsis)
Derived from the reference map by orthology, which does not show that the pathway is active here.
Class: Metabolism > Xenobiotics biodegradation and metabolism

## Reactions
Trinitrotoluene => 4-Hydroxylamino-2,6-dinitrotoluene. Trinitrotoluene + 2 NADPH + 2 H+ <=> 4-Hydroxylamino-2,6-dinitrotoluene + 2 NADP+ + H2O (R08014, EC 1.-.-.-). Catalysed by N-ethylmaleimide reductase: QRX60_06455.
2,4-Diamino-6-nitrotoluene <=> 2,4-Diamino-6-hydroxylaminotoluene (R08034, EC 1.12.99.6, 1.2.7.1). Catalysed by pyruvate ferredoxin oxidoreductase alpha subunit: QRX60_41515; pyruvate ferredoxin oxidoreductase beta subunit: QRX60_41510; pyruvate ferredoxin oxidoreductase gamma subunit: QRX60_41520; hydrogenase large subunit: QRX60_09845, QRX60_41635; hydrogenase small subunit: QRX60_09840, QRX60_41035, QRX60_41640.
Trinitrotoluene => 4-Hydroxylamino-2,6-dinitrotoluene. Trinitrotoluene + 2 NADH + 2 H+ <=> 4-Hydroxylamino-2,6-dinitrotoluene + 2 NAD+ + H2O (R08017, EC 1.-.-.-). Catalysed by N-ethylmaleimide reductase: QRX60_06455.
Trinitrotoluene => 2-Hydroxylamino-4,6-dinitrotoluene. Trinitrotoluene + 2 NADH + 2 H+ <=> 2-Hydroxylamino-4,6-dinitrotoluene + 2 NAD+ + H2O (R08042, EC 1.-.-.-). Catalysed by N-ethylmaleimide reductase: QRX60_06455.
